L-isoleucine biosynthesis in Streptomyces candidus

Class: Amino-acid biosynthesis. Proteins placed by automatic annotation (unreviewed entries).

Sub-pathway: 2-oxobutanoate from pyruvate
Step 1 of 3: (R)-citramalate synthase (EC 2.3.3.21). Genes: HNQ79_003176 (A0A7X0HIC8), HNQ79_004789 (A0A7X0LRN5)
  pyruvate + acetyl-CoA + H2O = (3R)-citramalate + CoA + H(+) [RHEA:19045]

Sub-pathway: L-isoleucine from 2-oxobutanoate
Step 1 of 4: acetolactate synthase (EC 2.2.1.6). Genes: HNQ79_004769 (A0A7X0HKX0), HNQ79_004770 (A0A7X0HLC6)
  2 pyruvate + H(+) = (2S)-2-acetolactate + CO2 [RHEA:25249]
Step 2 of 4: ketol-acid reductoisomerase (NADP(+)) (EC 1.1.1.86); ketol-acid reductoisomerase [NAD(P)(+)] (EC 1.1.1.383). Genes: ilvC (HNQ79_004771, A0A7X0HIF7)
  (2R)-2,3-dihydroxy-3-methylbutanoate + NADP(+) = (2S)-2-acetolactate + NADPH + H(+) [RHEA:22068]
  (2R,3R)-2,3-dihydroxy-3-methylpentanoate + NADP(+) = (S)-2-ethyl-2-hydroxy-3-oxobutanoate + NADPH + H(+) [RHEA:13493]
Step 3 of 4: dihydroxy-acid dehydratase (EC 4.2.1.9). Genes: ilvD (HNQ79_006522, A0A7X0LU25)
  (2R,3R)-2,3-dihydroxy-3-methylpentanoate = (S)-3-methyl-2-oxopentanoate + H2O [RHEA:27694]
  (2R)-2,3-dihydroxy-3-methylbutanoate = 3-methyl-2-oxobutanoate + H2O [RHEA:24809]
Step 4 of 4: branched-chain-amino-acid transaminase (EC 2.6.1.42). Genes: HNQ79_004786 (A0A7X0HIG7)
  L-isoleucine + 2-oxoglutarate = (S)-3-methyl-2-oxopentanoate + L-glutamate [RHEA:24801]
  L-valine + 2-oxoglutarate = 3-methyl-2-oxobutanoate + L-glutamate [RHEA:24813]
  L-leucine + 2-oxoglutarate = 4-methyl-2-oxopentanoate + L-glutamate [RHEA:18321]

Not placed at a step:
Other members. Genes: HNQ79_001596 (A0A7X0HCJ5)
